Clusters of the STRING functional association network
Organism: Schizosaccharomyces cryophilus OY26
Each line gives the genes, then the name.

SPOG_01531, SPOG_03284, SPOG_01110, SPOG_01805, SPOG_02371, SPOG_04142, SPOG_04175, SPOG_03176, SPOG_01747, SPOG_03510, SPOG_02965, SPOG_00548, SPOG_02480, SPOG_03719, SPOG_03041 -> Magnesium-dependent protein serine/threonine phosphatase complex, and Cyclin A/B1/B2 associated events during G2/M transition
SPOG_01531, SPOG_04142, SPOG_00548, SPOG_02480, SPOG_03719 -> Protein phosphatase type 2A complex
SPOG_03284, SPOG_01110, SPOG_01805, SPOG_02371, SPOG_04175, SPOG_03176, SPOG_03510 -> Protein phosphatase 4 complex, and PTPA superfamily
SPOG_04360, SPOG_00277, SPOG_00403, SPOG_04636, SPOG_03657 -> FAR/SIN/STRIPAK complex
SPOG_02564, SPOG_02888, SPOG_02563, SPOG_01644, SPOG_01476 -> Iron import into cell
SPOG_00825, SPOG_04227, SPOG_04589, SPOG_03753, SPOG_04202 -> Regulation of endocytosis, and Negative regulation of protein localization to nucleus
SPOG_01354, SPOG_01413, SPOG_01009, SPOG_00624, SPOG_01440, SPOG_02619, SPOG_03338, SPOG_03399, SPOG_03544, SPOG_00216, SPOG_00305, SPOG_04775, SPOG_00725, SPOG_00647, SPOG_02401, SPOG_02416, SPOG_00390, SPOG_00474, SPOG_02804, SPOG_01995, SPOG_04535, SPOG_01832, SPOG_04534, SPOG_04743, SPOG_03646, SPOG_02893, SPOG_04552, SPOG_02762, SPOG_02757, SPOG_01519, SPOG_00821, SPOG_00023, SPOG_00172, SPOG_04799, SPOG_04459, SPOG_01923, SPOG_02036, SPOG_02151, SPOG_01500, SPOG_04496, SPOG_01271, SPOG_02745, SPOG_00808, SPOG_02529, SPOG_00022, SPOG_00081, SPOG_01858, SPOG_04686, SPOG_01070 -> Cytosolic large ribosomal subunit, and Cytosolic small ribosomal subunit
SPOG_01354, SPOG_01009, SPOG_00624, SPOG_01440, SPOG_03338, SPOG_03399, SPOG_03544, SPOG_00216, SPOG_00305, SPOG_04775, SPOG_00725, SPOG_02401, SPOG_02416, SPOG_00390, SPOG_00474, SPOG_02804, SPOG_01995, SPOG_04535, SPOG_01832, SPOG_04534, SPOG_04743, SPOG_03646, SPOG_02893, SPOG_02762, SPOG_02757, SPOG_01519, SPOG_00821, SPOG_00023, SPOG_00172, SPOG_04799, SPOG_04459, SPOG_01923, SPOG_02036, SPOG_02151, SPOG_01500, SPOG_04496, SPOG_01271, SPOG_00808, SPOG_02529, SPOG_00022, SPOG_00081, SPOG_01858, SPOG_04686, SPOG_01070 -> Cytosolic large ribosomal subunit, and Cytosolic small ribosomal subunit
SPOG_03340, SPOG_00814, SPOG_00540, SPOG_00456, SPOG_04084 -> Traversing start control point of mitotic cell cycle, and SPX domain
SPOG_01354, SPOG_01009, SPOG_00624, SPOG_01440, SPOG_03338, SPOG_03399, SPOG_03544, SPOG_00216, SPOG_00305, SPOG_04775, SPOG_00725, SPOG_02401, SPOG_02416, SPOG_00390, SPOG_00474, SPOG_01995, SPOG_04535, SPOG_01832, SPOG_04534, SPOG_04743, SPOG_03646, SPOG_02893, SPOG_02762, SPOG_02757, SPOG_01519, SPOG_00821, SPOG_00023, SPOG_00172, SPOG_04459, SPOG_01923, SPOG_02036, SPOG_02151, SPOG_01500, SPOG_04496, SPOG_00808, SPOG_02529, SPOG_00022, SPOG_01858, SPOG_01070 -> Cytosolic large ribosomal subunit, and Cytosolic small ribosomal subunit
SPOG_01354, SPOG_01009, SPOG_00624, SPOG_01440, SPOG_03338, SPOG_00216, SPOG_00305, SPOG_04775, SPOG_00725, SPOG_02401, SPOG_02416, SPOG_00390, SPOG_00474, SPOG_01995, SPOG_04535, SPOG_01832, SPOG_04534, SPOG_04743, SPOG_02893, SPOG_02762, SPOG_02757, SPOG_01519, SPOG_00821, SPOG_00023, SPOG_00172, SPOG_04459, SPOG_01923, SPOG_02036, SPOG_02151, SPOG_01500, SPOG_04496, SPOG_02529, SPOG_01858, SPOG_01070 -> Cytosolic large ribosomal subunit, and Cytosolic small ribosomal subunit
SPOG_01354, SPOG_00624, SPOG_01440, SPOG_03338, SPOG_00216, SPOG_00305, SPOG_04775, SPOG_00725, SPOG_02401, SPOG_00390, SPOG_00474, SPOG_01995, SPOG_04535, SPOG_04534, SPOG_04743, SPOG_02762, SPOG_02757, SPOG_01519, SPOG_00821, SPOG_00023, SPOG_00172, SPOG_04459, SPOG_01923, SPOG_02036, SPOG_02151, SPOG_01500, SPOG_02529, SPOG_01858, SPOG_01070 -> Cytosolic large ribosomal subunit, and Cytosolic small ribosomal subunit
SPOG_00624, SPOG_03338, SPOG_00216, SPOG_00305, SPOG_00390, SPOG_00474, SPOG_04535, SPOG_02762, SPOG_00821, SPOG_00172, SPOG_02036, SPOG_01500, SPOG_01070 -> Cytosolic small ribosomal subunit, and Large ribosomal subunit rRNA binding
SPOG_00624, SPOG_00216, SPOG_00390, SPOG_04535, SPOG_00172, SPOG_02036, SPOG_01500, SPOG_01070 -> Cytosolic small ribosomal subunit
SPOG_01354, SPOG_00725, SPOG_02401, SPOG_04534, SPOG_04743, SPOG_02757, SPOG_01519, SPOG_00023, SPOG_04459, SPOG_01923, SPOG_02151, SPOG_02529 -> Cytosolic large ribosomal subunit
SPOG_02305, SPOG_01202, SPOG_02172, SPOG_00237, SPOG_04815, SPOG_03762, SPOG_03421, SPOG_01199, SPOG_03371, SPOG_03450, SPOG_03036 -> Cytosolic large ribosomal subunit
SPOG_01202, SPOG_04815, SPOG_01199, SPOG_03371, SPOG_03450, SPOG_03036 -> Mixed, incl. Ribosomal_L19e, and Ribosomal protein L1
SPOG_04252, SPOG_01408, SPOG_01544, SPOG_03195, SPOG_00820, SPOG_00689, SPOG_00546, SPOG_04436, SPOG_02252, SPOG_03220, ALA1, SPOG_01006, SPOG_00779, SPOG_00545, SPOG_00541, SPOG_02013, SPOG_02454, SPOG_03909, SPOG_01680, SPOG_01699, SPOG_04644, SPOG_03727, SPOG_04008, SPOG_01339, SPOG_01068, SPOG_00850, SPOG_02643, SPOG_00038, SPOG_00503, SPOG_04339, SPOG_01456, SPOG_01465, SPOG_05264, SPOG_03328, SPOG_03358, SPOG_04020, SPOG_00603, SPOG_02265, SPOG_00181, SPOG_01672, SPOG_04003 -> Regulation of mitotic cell cycle, and Cyclin E associated events during G1/S transition
SPOG_03354, SPOG_00502, SPOG_00477, SPOG_02432, SPOG_05026, SPOG_01876 -> Mixed, incl. Ribosomal_L15e, and Ribosomal protein L21e
SPOG_04252, SPOG_01544, SPOG_03195, SPOG_00820, SPOG_00689, SPOG_00546, SPOG_04436, SPOG_02252, SPOG_03220, ALA1, SPOG_01006, SPOG_00779, SPOG_00545, SPOG_02013, SPOG_02454, SPOG_01680, SPOG_01699, SPOG_04644, SPOG_03727, SPOG_04008, SPOG_01339, SPOG_01068, SPOG_00850, SPOG_02643, SPOG_00038, SPOG_00503, SPOG_04339, SPOG_01456, SPOG_01465, SPOG_05264, SPOG_03328, SPOG_04020, SPOG_02265, SPOG_00181, SPOG_01672, SPOG_04003 -> Regulation of APC/C activators between G1/S and early anaphase, and Cell cycle G2/M phase transition
SPOG_01417, SPOG_01307, SPOG_04412, SPOG_03303, SPOG_00464, SPOG_03032, SPOG_01258, RPS1-2, SPOG_02573, SPOG_03940 -> Cytosolic small ribosomal subunit
SPOG_00464, SPOG_01258, RPS1-2, SPOG_02573, SPOG_03940 -> Mixed, incl. Acetylation, and Ribosomal_S19e
SPOG_03195, SPOG_00820, SPOG_00689, SPOG_00546, SPOG_02252, SPOG_03220, ALA1, SPOG_01006, SPOG_00779, SPOG_00545, SPOG_02013, SPOG_02454, SPOG_01680, SPOG_01699, SPOG_04644, SPOG_04008, SPOG_01339, SPOG_02643, SPOG_00503, SPOG_04339, SPOG_05264, SPOG_04020, SPOG_00181, SPOG_01672 -> Regulation of APC/C activators between G1/S and early anaphase, and Anaphase-promoting complex
SPOG_03195, SPOG_00820, SPOG_00689, SPOG_00546, SPOG_02252, ALA1, SPOG_01006, SPOG_00779, SPOG_02013, SPOG_01680, SPOG_01699, SPOG_04008, SPOG_01339, SPOG_00503, SPOG_04339, SPOG_05264, SPOG_04020 -> APC-Cdc20 mediated degradation of Nek2A
SPOG_01414, SPOG_03226, RPS1, SPOG_02705, SPOG_04715, SPOG_00140, SPOG_00410, SPOG_02098, SPOG_01996, SPOG_03078, SPOG_04338, SPOG_03491, SPOG_00309, SPOG_02014, SPOG_03207, SPOG_03251, SPOG_03119, SPOG_00397, SPOG_01785, SPOG_02061, SPOG_03849, SPOG_03916 -> Formation of the ternary complex, and subsequently, the 43S complex
SPOG_01414, RPS1, SPOG_02705, SPOG_04715, SPOG_00140, SPOG_00410, SPOG_02098, SPOG_01996, SPOG_04338, SPOG_00309, SPOG_02014, SPOG_03207, SPOG_03119, SPOG_00397, SPOG_03849, SPOG_03916 -> Eukaryotic translation initiation factor 2 complex, and Cytosolic small ribosomal subunit
SPOG_01414, RPS1, SPOG_02705, SPOG_00140, SPOG_00410, SPOG_00309, SPOG_02014, SPOG_03119, SPOG_00397, SPOG_03916 -> Mixed, incl. Eukaryotic translation initiation factor 2 complex, and Elongation Factor 3, chromodomain-like insertion superfamily
SPOG_01414, SPOG_00140, SPOG_00410, SPOG_00309, SPOG_03916 -> Eukaryotic translation initiation factor 2 complex, and Elongation Factor 3, chromodomain-like insertion superfamily
SPOG_03195, SPOG_00546, SPOG_02252, SPOG_01006, SPOG_01680, SPOG_04008, SPOG_01339, SPOG_00503, SPOG_05264, SPOG_04020 -> APC-Cdc20 mediated degradation of Nek2A
SPOG_03378, SPOG_00985, SPOG_01318, SPOG_05027, SPOG_02617, SPOG_00431, SPOG_01621 -> Eukaryotic Translation Elongation
SPOG_05032, SPOG_01264, SPOG_03394, SPOG_02430, SPOG_00598, SPOG_04638, SPOG_04836, SPOG_02974, SPOG_03738, SPOG_01263, SPOG_04899, RPS0-3, SPOG_00260, SPOG_03760, SPOG_03787, SPOG_01032, SPOG_00402, SPOG_03086 -> Preribosome, small subunit precursor, and Cytosolic small ribosomal subunit
SPOG_05032, SPOG_01264, SPOG_03394, SPOG_00598, SPOG_04638, SPOG_04836, SPOG_01263, SPOG_04899, SPOG_03760, SPOG_03787, SPOG_01032, SPOG_00402 -> Mixed, incl. Preribosome, small subunit precursor, and K homology RNA-binding domain
SPOG_02430, SPOG_02974, SPOG_03738, RPS0-3, SPOG_00260, SPOG_03086 -> Mixed, incl. RIO kinase, and Ribosomal_S15
SPOG_01136, TIF32, SPOG_00768, SPOG_01659, SPOG_00692, SPOG_04950, SPOG_04520, SPOG_02774, TIF34, SPOG_04043, SPOG_01491, PRT1, INT6, NIP1 -> Eukaryotic 43S preinitiation complex, and W2 domain
TIF32, SPOG_01659, SPOG_00692, SPOG_04950, SPOG_04520, SPOG_02774, TIF34, PRT1, INT6 -> Eukaryotic translation initiation factor 3 complex
SPOG_02439, SPOG_02482, SPOG_03463, SPOG_03538, SPOG_00118, SPOG_01780 -> 7S RNA binding
SPOG_01393, SPOG_01312, SPOG_04431, SPOG_04264, SPOG_01399, SPOG_02448, SPOG_01509, SPOG_02516, SPOG_03293, SPOG_03327, SPOG_03336, SPOG_00986, SPOG_01290, SPOG_01698, SPOG_01899, SPOG_03866, SPOG_04613, SPOG_00238, SPOG_02889, SPOG_01816, SPOG_04684, SPOG_01769, SPOG_02070, SPOG_04519, SPOG_04650, SPOG_03137, SPOG_03007, SPOG_02844, SPOG_02798, SPOG_04052, SPOG_04062, SPOG_02843, SPOG_04444, SPOG_04288, SPOG_01592, SPOG_04958, SPOG_02296, SPOG_00422, SPOG_04849, SPOG_01913, SPOG_01587, SPOG_03672, SPOG_03430, SPOG_03889, SPOG_03932, SPOG_03154, SPOG_01042, SPOG_02946, SPOG_00876, SPOG_02328, SPOG_02387, SPOG_01770, SPOG_01862, SPOG_01952, SPOG_01987, SPOG_04691, SPOG_03647, SPOG_04527, SPOG_04522, SPOG_03110 -> Organellar ribosome
SPOG_04431, SPOG_01399, SPOG_02448, SPOG_01509, SPOG_02516, SPOG_03327, SPOG_03336, SPOG_00986, SPOG_01290, SPOG_01698, SPOG_01899, SPOG_03866, SPOG_04613, SPOG_00238, SPOG_02889, SPOG_01816, SPOG_04684, SPOG_01769, SPOG_02070, SPOG_04650, SPOG_03137, SPOG_03007, SPOG_02844, SPOG_04052, SPOG_04062, SPOG_04444, SPOG_04288, SPOG_01592, SPOG_04958, SPOG_02296, SPOG_00422, SPOG_04849, SPOG_01587, SPOG_03672, SPOG_03430, SPOG_03932, SPOG_03154, SPOG_01042, SPOG_02946, SPOG_00876, SPOG_02328, SPOG_02387, SPOG_01770, SPOG_01862, SPOG_01987, SPOG_04691, SPOG_04527, SPOG_03110 -> Organellar ribosome
SPOG_04431, SPOG_01399, SPOG_01509, SPOG_02516, SPOG_03336, SPOG_00986, SPOG_01290, SPOG_01698, SPOG_01899, SPOG_03866, SPOG_00238, SPOG_02889, SPOG_01816, SPOG_04684, SPOG_01769, SPOG_02070, SPOG_04650, SPOG_03137, SPOG_03007, SPOG_02844, SPOG_04052, SPOG_04444, SPOG_04288, SPOG_01592, SPOG_02296, SPOG_00422, SPOG_01587, SPOG_03672, SPOG_03932, SPOG_03154, SPOG_01042, SPOG_02946, SPOG_00876, SPOG_02387, SPOG_01862, SPOG_01987 -> Organellar ribosome
SPOG_01399, SPOG_02516, SPOG_03336, SPOG_02889, SPOG_04650, SPOG_03007, SPOG_02844, SPOG_04444, SPOG_01592, SPOG_03672, SPOG_03932, SPOG_03154, SPOG_01042, SPOG_02946, SPOG_00876, SPOG_02387, SPOG_01862 -> Organellar large ribosomal subunit
